Guanine degradation in Mycolicibacterium vanbaalenii PYR-1

Class: Purine metabolism. Proteins placed by automatic annotation (unreviewed entries).

Other members. Genes: Mvan_5279 (A1TFV0)
